Novobiocin biosynthesis - Agromyces aureus
KEGG pathway agy00401
Organism: Agromyces aureus (Prokaryotes > Bacteria > Actinomycetota > Agromyces)
The steps and any description are KEGG's general ones. This genome's genes are matched to them by orthology.
Class: Metabolism > Biosynthesis of other secondary metabolites

Reactions
L-Tyrosine <=> 3-(4-Hydroxyphenyl)pyruvate. L-Tyrosine + 2-Oxoglutarate <=> 3-(4-Hydroxyphenyl)pyruvate + L-Glutamate (R00734, EC 2.6.1.1, 2.6.1.9). Catalysed by aspartate aminotransferase: ATC03_02800; histidinol-phosphate aminotransferase: ATC03_12600, ATC03_19415.
Prephenate => 3-(4-Hydroxyphenyl)pyruvate. Prephenate + NAD+ <=> 3-(4-Hydroxyphenyl)pyruvate + CO2 + NADH + H+ (R01728, EC 1.3.1.12). Catalysed by prephenate dehydrogenase: ATC03_12345.
